Organism: Coleophoma cylindrospora. Proteins placed by automatic annotation (unreviewed entries).

Sub-pathway: glutathione from L-cysteine and L-glutamate
Step 1 of 2: glutamate--cysteine ligase (EC 6.3.2.2). Genes: BP6252_08875 (A0A3D8R728), BP6252_03041 (A0A3D8S6K3)
  L-cysteine + L-glutamate + ATP = gamma-L-glutamyl-L-cysteine + ADP + phosphate + H(+) [RHEA:13285]
Step 2 of 2: glutathione synthase (EC 6.3.2.3). Genes: BP6252_02287 (A0A3D8SEC0)
  gamma-L-glutamyl-L-cysteine + glycine + ATP = glutathione + ADP + phosphate + H(+) [RHEA:13557]

Not placed at a step:
Other members. Genes: BP6252_03279 (A0A3D8S786)

Pathway: glutathione biosynthesis (sulfur metabolism) in Coleophoma cylindrospora.
